# Integrated stress response (ISR) signaling pathway - Arthrobacter woluwensis
KEGG pathway aww04156
Organism: Arthrobacter woluwensis (Prokaryotes > Bacteria > Actinomycetota > Arthrobacter)
The steps and any description are KEGG's general ones. This genome's genes are matched to them by orthology.
Only part of this genome's gene assignments is listed here.
Class: Cellular Processes > Cell growth and death

## Genes
- dnaK (G8758_12440): molecular chaperone DnaK [K04043]
- groL (G8758_00465): chaperonin GroEL [K04077; EC 5.6.1.7]
- groL (G8758_09665): chaperonin GroEL [K04077; EC 5.6.1.7]
